Isopentenyl diphosphate biosynthesis via DXP pathway in Candidatus Avelusimicrobium gallicola

Class: Isoprenoid biosynthesis. Proteins placed by automatic annotation (unreviewed entries).

Sub-pathway: isopentenyl diphosphate from 1-deoxy-D-xylulose 5-phosphate
Step 1 of 6: 1-deoxy-D-xylulose-5-phosphate reductoisomerase (EC 1.1.1.267). Genes: dxr (B5F75_03375, A0A1Y4DCR2)
  2-C-methyl-D-erythritol 4-phosphate + NADP(+) = 1-deoxy-D-xylulose 5-phosphate + NADPH + H(+) [RHEA:13717]
Step 3 of 6: 4-(cytidine 5'-diphospho)-2-C-methyl-D-erythritol kinase (EC 2.7.1.148). Genes: ispE (B5F75_05440, A0A1Y4DCQ1)
  4-CDP-2-C-methyl-D-erythritol + ATP = 4-CDP-2-C-methyl-D-erythritol 2-phosphate + ADP + H(+) [RHEA:18437]
Step 4 of 6: 2-C-methyl-D-erythritol 2,4-cyclodiphosphate synthase (EC 4.6.1.12); 2-C-methyl-D-erythritol 4-phosphate cytidylyltransferase (EC 2.7.7.60). Genes: ispDF (B5F75_00800, A0A1Y4DE00)
  4-CDP-2-C-methyl-D-erythritol 2-phosphate = 2-C-methyl-D-erythritol 2,4-cyclic diphosphate + CMP [RHEA:23864]
  2-C-methyl-D-erythritol 4-phosphate + CTP + H(+) = 4-CDP-2-C-methyl-D-erythritol + diphosphate [RHEA:13429]
Step 5 of 6: (E)-4-hydroxy-3-methylbut-2-enyl-diphosphate synthase (flavodoxin) (EC 1.17.7.3). Genes: ispG (B5F75_03385, A0A1Y4DGU9)
  (2E)-4-hydroxy-3-methylbut-2-enyl diphosphate + oxidized [flavodoxin] + H2O + 2 H(+) = 2-C-methyl-D-erythritol 2,4-cyclic diphosphate + reduced [flavodoxin] [RHEA:43604]
Step 6 of 6: 4-hydroxy-3-methylbut-2-enyl diphosphate reductase (EC 1.17.7.4). Genes: ispH (B5F75_01350, A0A1Y4DEG4)
  isopentenyl diphosphate + 2 oxidized [2Fe-2S]-[ferredoxin] + H2O = (2E)-4-hydroxy-3-methylbut-2-enyl diphosphate + 2 reduced [2Fe-2S]-[ferredoxin] + 2 H(+) [RHEA:24488]
  dimethylallyl diphosphate + 2 oxidized [2Fe-2S]-[ferredoxin] + H2O = (2E)-4-hydroxy-3-methylbut-2-enyl diphosphate + 2 reduced [2Fe-2S]-[ferredoxin] + 2 H(+) [RHEA:24825]
